Organism: Chinchilla lanigera. Proteins placed by automatic annotation (unreviewed entries).

Sub-pathway: glutathione from L-cysteine and L-glutamate
Step 1 of 2: glutamate--cysteine ligase (EC 6.3.2.2). Genes: GCLC (A0A8C2YNY5)
  L-cysteine + L-glutamate + ATP = gamma-L-glutamyl-L-cysteine + ADP + phosphate + H(+) [RHEA:13285]
Step 2 of 2: glutathione synthase (EC 6.3.2.3). Genes: GSS (A0A8C2W518)
  gamma-L-glutamyl-L-cysteine + glycine + ATP = glutathione + ADP + phosphate + H(+) [RHEA:13557]

Not placed at a step:
Other members. Genes: GCLM (A0A8C2V174)

Pathway: glutathione biosynthesis (sulfur metabolism) in Chinchilla lanigera.
